Cobalamin transport and metabolism - Antarcticibacterium flavum
KEGG pathway afla04980
Organism: Antarcticibacterium flavum (Prokaryotes > Bacteria > Bacteroidota > Antarcticibacterium)
The steps and any description are KEGG's general ones. This genome's genes are matched to them by orthology.
Class: Organismal Systems > Digestive system

Interactions and regulation (reference wiring, genes placed by orthology):
- FHG64_04715 [MMAB] activates Cob(II)alamin by binding.
- Cobamide coenzyme activates scpA/FHG64_17170 [MUT].
- Cobamide coenzyme binds meaB.
- meaB binds scpA/FHG64_17170 [MUT].

Genes:
- FHG64_04715: cob(I)yrinic acid a,c-diamide adenosyltransferase [K00798; EC 2.5.1.17]
- meaB (FHG64_04765): methylmalonyl Co-A mutase-associated GTPase MeaB [K07588; EC 3.6.5.-]
- scpA (FHG64_17165): methylmalonyl-CoA mutase [K01847; EC 5.4.99.2]
- FHG64_17170: methylmalonyl-CoA mutase [K01847; EC 5.4.99.2]
- FHG64_05505: 5-methyltetrahydrofolate--homocysteine methyltransferase [K00548; EC 2.1.1.13]
